Organism: Rothia nasimurium. Proteins placed by automatic annotation (unreviewed entries).

Sub-pathway: CoA from (R)-pantothenate
Step 1 of 5: pantothenate kinase (EC 2.7.1.33). Genes: coaA (A7979_09765, A0A1Y1RRY3)
  (R)-pantothenate + ATP = (R)-4'-phosphopantothenate + ADP + H(+) [RHEA:16373]
Step 3 of 5: phosphopantothenoylcysteine decarboxylase (EC 4.1.1.36); phosphopantothenate--cysteine ligase (CTP) (EC 6.3.2.5). Genes: coaBC (A7979_00430, A0A1Y1RQL2)
  N-[(R)-4-phosphopantothenoyl]-L-cysteine + H(+) = (R)-4'-phosphopantetheine + CO2 [RHEA:16793]
  (R)-4'-phosphopantothenate + L-cysteine + CTP = N-[(R)-4-phosphopantothenoyl]-L-cysteine + CMP + diphosphate + H(+) [RHEA:19397]
Step 4 of 5: pantetheine-phosphate adenylyltransferase (EC 2.7.7.3). Genes: coaD (A7979_01575, A0A1Y1RR50)
  (R)-4'-phosphopantetheine + ATP + H(+) = 3'-dephospho-CoA + diphosphate [RHEA:19801]
Step 5 of 5: dephospho-CoA kinase (EC 2.7.1.24). Genes: coaE (A7979_06130, A0A1Y1RMT9)
  3'-dephospho-CoA + ATP = ADP + CoA + H(+) [RHEA:18245]

Pathway: coenzyme A biosynthesis (cofactor biosynthesis) in Rothia nasimurium.
